MapMan bin: Vesicle trafficking > post-Golgi trafficking > target membrane fusion > membrane fusion complexes > Qb-type SNARE components > membrin-group component
Species: Brassica rapa
Database: MapMan bin assignment (PLAZA 5.0)
Identifier: 22.3.5.1.2.2
Parent bin: Vesicle trafficking > post-Golgi trafficking > target membrane fusion > membrane fusion complexes > Qb-type SNARE components

Genes assigned to this bin (2):
- BraA04t18306Z
- BraA05t19858Z
